A KEGG organism pathway
Organism: Pseudonocardia broussonetiae (Prokaryotes > Bacteria > Actinomycetota > Pseudonocardia)
Derived from the reference map by orthology, which does not show that the pathway is active here.

## Reactions
  L-Tyrosine <=> 3-(4-Hydroxyphenyl)pyruvate. L-Tyrosine + 2-Oxoglutarate <=> 3-(4-Hydroxyphenyl)pyruvate + L-Glutamate (R00734, EC 2.6.1.1, 2.6.1.9). Catalysed by histidinol-phosphate aminotransferase: hisC (HOP40_06840), HOP40_29715, HOP40_30160; aspartate aminotransferase: HOP40_07910.
  Prephenate => 3-(4-Hydroxyphenyl)pyruvate. Prephenate + NAD+ <=> 3-(4-Hydroxyphenyl)pyruvate + CO2 + NADH + H+ (R01728, EC 1.3.1.12). Catalysed by prephenate dehydrogenase: HOP40_06340.

Name of this pathway: Novobiocin biosynthesis - Pseudonocardia broussonetiae
KEGG pathway pbro00401
Class: Metabolism > Biosynthesis of other secondary metabolites
